# Lipoic acid metabolism - Moraxella catarrhalis 25239
KEGG pathway mcat00785
Organism: Moraxella catarrhalis 25239 (Prokaryotes > Bacteria > other Gammaproteobacteria > Moraxella)
Genes are placed on KEGG's reference pathway by orthology. The organism may not use every step.
Class: Metabolism > Metabolism of cofactors and vitamins

Pyruvate oxidation, pyruvate => acetyl-CoA (module M00307, complete in this genome):
1. Pyruvate + Thiamin diphosphate => 2-(alpha-Hydroxyethyl)thiamine diphosphate. Pyruvate + Thiamin diphosphate <=> 2-(alpha-Hydroxyethyl)thiamine diphosphate + CO2 (R00014, EC 1.2.4.1). Catalysed by pyruvate dehydrogenase E1 component: aceE (MC25239_00896).
2. 2-(alpha-Hydroxyethyl)thiamine diphosphate + Enzyme N6-(lipoyl)lysine <=> [Dihydrolipoyllysine-residue acetyltransferase] S-acetyldihydrolipoyllysine + Thiamin diphosphate (R03270, EC 1.2.4.1). Catalysed by pyruvate dehydrogenase E1 component: aceE.
3. [Dihydrolipoyllysine-residue acetyltransferase] S-acetyldihydrolipoyllysine => Acetyl-CoA + Enzyme N6-(dihydrolipoyl)lysine. Acetyl-CoA + Enzyme N6-(dihydrolipoyl)lysine <=> CoA + [Dihydrolipoyllysine-residue acetyltransferase] S-acetyldihydrolipoyllysine (R02569, EC 2.3.1.12). Catalysed by pyruvate dehydrogenase E2 component (dihydrolipoyllysine-residue acetyltransferase): aceF (MC25239_00897).
- Alternative to steps 1-3: Pyruvate => Acetyl-CoA. Pyruvate + CoA + NAD+ <=> Acetyl-CoA + CO2 + NADH + H+ (R00209, EC 1.2.1.104). Catalysed by pyruvate dehydrogenase E1 component: aceE; dihydrolipoyl dehydrogenase: lpd (MC25239_00114); pyruvate dehydrogenase E2 component (dihydrolipoyllysine-residue acetyltransferase): aceF.
4. Enzyme N6-(dihydrolipoyl)lysine <=> Enzyme N6-(lipoyl)lysine. Enzyme N6-(dihydrolipoyl)lysine + NAD+ <=> Enzyme N6-(lipoyl)lysine + NADH + H+ (R07618, EC 1.8.1.4). Catalysed by dihydrolipoyl dehydrogenase: lpd.

Lipoic acid biosynthesis, plants and bacteria, octanoyl-ACP => dihydrolipoyl-E2/H (module M00881, complete in this genome):
1. Octanoyl-[acp] => [Lipoyl-carrier protein E2]-N6-octanoyl-L-lysine. Octanoyl-[acp] + Lipoyl-carrier protein E2 <=> [Lipoyl-carrier protein E2]-N6-octanoyl-L-lysine + Acyl-carrier protein (R12427, EC 2.3.1.181). Catalysed by lipoyl(octanoyl) transferase: lipB (MC25239_01127).
2. [Lipoyl-carrier protein E2]-N6-octanoyl-L-lysine => Enzyme N6-(dihydrolipoyl)lysine. [Lipoyl-carrier protein E2]-N6-octanoyl-L-lysine + [Fe-S] cluster scaffold protein carrying a [4Fe-4S]2+ cluster + 2 S-Adenosyl-L-methionine + 2 Reduced [2Fe-2S] ferredoxin + 8 H+ <=> Enzyme N6-(dihydrolipoyl)lysine + [Fe-S] cluster scaffold protein + 2 Hydrogen sulfide + 4 Fe2+ + 2 L-Methionine + 2 5'-Deoxyadenosine + 2 Oxidized [2Fe-2S] ferredoxin (R12423, EC 2.8.1.8). Catalysed by lipoyl synthase: lipA (MC25239_00345).
3. From the substrate of step 1: Octanoyl-[acp] => [Glycine cleavage system H]-N6-octanoyl-L-lysine. Octanoyl-[acp] + Glycine cleavage system H <=> [Glycine cleavage system H]-N6-octanoyl-L-lysine + Acyl-carrier protein (R12428, EC 2.3.1.181). Catalysed by lipoyl(octanoyl) transferase: lipB.
4. [Glycine cleavage system H]-N6-octanoyl-L-lysine => Dihydrolipoylprotein. [Glycine cleavage system H]-N6-octanoyl-L-lysine + [Fe-S] cluster scaffold protein carrying a [4Fe-4S]2+ cluster + 2 S-Adenosyl-L-methionine + 2 Reduced [2Fe-2S] ferredoxin + 8 H+ <=> Dihydrolipoylprotein + [Fe-S] cluster scaffold protein + 2 Hydrogen sulfide + 4 Fe2+ + 2 L-Methionine + 2 5'-Deoxyadenosine + 2 Oxidized [2Fe-2S] ferredoxin (R12424, EC 2.8.1.8). Catalysed by lipoyl synthase: lipA.

Glycine cleavage system (module M00621, complete in this genome):
1. Glycine + Lipoylprotein <=> [Protein]-S8-aminomethyldihydrolipoyllysine + CO2 (R03425, EC 1.4.4.2). Catalysed by glycine cleavage system P protein (glycine dehydrogenase): gcvP (MC25239_01245).
2. [Protein]-S8-aminomethyldihydrolipoyllysine + Tetrahydrofolate <=> Dihydrolipoylprotein + 5,10-Methylenetetrahydrofolate + Ammonia (R04125, EC 2.1.2.10). Catalysed by glycine cleavage system T protein (aminomethyltransferase): gcvT (MC25239_01242).
3. Dihydrolipoylprotein <=> Lipoylprotein. Dihydrolipoylprotein + NAD+ <=> Lipoylprotein + NADH + H+ (R03815, EC 1.8.1.4). Catalysed by dihydrolipoyl dehydrogenase: lpd.
4. From the substrate of step 2: Glycine + Tetrahydrofolate => Ammonia + 5,10-Methylenetetrahydrofolate. Glycine + Tetrahydrofolate + NAD+ <=> 5,10-Methylenetetrahydrofolate + Ammonia + CO2 + NADH + H+ (R01221, EC 1.4.1.27). Catalysed by glycine cleavage system P protein (glycine dehydrogenase): gcvP; dihydrolipoyl dehydrogenase: lpd; glycine cleavage system T protein (aminomethyltransferase): gcvT; glycine cleavage system H protein: gcvH (MC25239_01244).

Further reactions:
- 2-Oxoglutarate + Thiamin diphosphate => 3-Carboxy-1-hydroxypropyl-ThPP. 2-Oxoglutarate + Thiamin diphosphate <=> 3-Carboxy-1-hydroxypropyl-ThPP + CO2 (R00621, EC 1.2.4.2). Catalysed by 2-oxoglutarate dehydrogenase E1 component: sucA (MC25239_00112).
- 3-Carboxy-1-hydroxypropyl-ThPP + Enzyme N6-(lipoyl)lysine <=> [Dihydrolipoyllysine-residue succinyltransferase] S-succinyldihydrolipoyllysine + Thiamin diphosphate (R03316, EC 1.2.4.2). Catalysed by 2-oxoglutarate dehydrogenase E1 component: sucA.
- [Dihydrolipoyllysine-residue succinyltransferase] S-glutaryldihydrolipoyllysine => Enzyme N6-(dihydrolipoyl)lysine + Glutaryl-CoA. Glutaryl-CoA + Enzyme N6-(dihydrolipoyl)lysine <=> CoA + [Dihydrolipoyllysine-residue succinyltransferase] S-glutaryldihydrolipoyllysine (R02571, EC 2.3.1.61). Catalysed by 2-oxoglutarate dehydrogenase E2 component (dihydrolipoamide succinyltransferase): sucB (MC25239_00113).
- [Dihydrolipoyllysine-residue succinyltransferase] S-succinyldihydrolipoyllysine => Succinyl-CoA + Enzyme N6-(dihydrolipoyl)lysine. Succinyl-CoA + Enzyme N6-(dihydrolipoyl)lysine <=> CoA + [Dihydrolipoyllysine-residue succinyltransferase] S-succinyldihydrolipoyllysine (R02570, EC 2.3.1.61). Catalysed by 2-oxoglutarate dehydrogenase E2 component (dihydrolipoamide succinyltransferase): sucB.

Modules complete in this genome:
- Glycine cleavage system (M00621)
- Pyruvate oxidation, pyruvate => acetyl-CoA (M00307)
- Lipoic acid biosynthesis, plants and bacteria, octanoyl-ACP => dihydrolipoyl-E2/H (M00881)
